DUMP biosynthesis in Bartonella melophagi K-2C

Class: Pyrimidine metabolism. Proteins placed by automatic annotation (unreviewed entries).

Sub-pathway: dUMP from dCTP (dUTP route)
Step 2 of 2: dUTP diphosphatase (EC 3.6.1.23). Genes: dut (ME3_00363, J1K1G4)
  dUTP + H2O = dUMP + diphosphate + H(+) [RHEA:10248]
